UMP biosynthesis via de novo pathway in Phocaeicola coprocola

Class: Pyrimidine metabolism. Proteins placed by automatic annotation (unreviewed entries).

Sub-pathway: (S)-dihydroorotate from bicarbonate
Step 1 of 3: carbamoyl-phosphate synthase (glutamine-hydrolyzing) (EC 6.3.5.5); glutaminase (EC 3.5.1.2). Genes: carA (DWY20_06595, A0A412GRT4)
  hydrogencarbonate + L-glutamine + 2 ATP + H2O = carbamoyl phosphate + L-glutamate + 2 ADP + phosphate + 2 H(+) [RHEA:18633]
  L-glutamine + H2O = L-glutamate + NH4(+) [RHEA:15889]
Step 2 of 3: aspartate carbamoyltransferase (EC 2.1.3.2). Genes: pyrB (DWY20_05720, A0A412GT17)
  carbamoyl phosphate + L-aspartate = N-carbamoyl-L-aspartate + phosphate + H(+) [RHEA:20013]

Sub-pathway: orotate from (S)-dihydroorotate (NAD(+) route)
Step 1 of 1: dihydroorotate dehydrogenase (NAD(+)) (EC 1.3.1.14). Genes: pyrD (DWY20_05840, A0A412GSY8)
  (S)-dihydroorotate + NAD(+) = orotate + NADH + H(+) [RHEA:13513]
  (S)-dihydroorotate + A = orotate + AH2 [RHEA:18073]

Sub-pathway: orotate from (S)-dihydroorotate (quinone route)
Step 1 of 1: dihydroorotate dehydrogenase (quinone) (EC 1.3.5.2). Genes: DWY20_06315 (A0A412GS70)
  (S)-dihydroorotate + a quinone = orotate + a quinol [RHEA:30187]

Sub-pathway: UMP from orotate
Step 1 of 2: orotate phosphoribosyltransferase (EC 2.4.2.10). Genes: pyrE (DWY20_00425, A0A412H009)
  orotidine 5'-phosphate + diphosphate = orotate + 5-phospho-alpha-D-ribose 1-diphosphate [RHEA:10380]
Step 2 of 2: orotidine-5'-phosphate decarboxylase (EC 4.1.1.23). Genes: pyrF (DWY20_01940, A0A412GXC9)
  orotidine 5'-phosphate + H(+) = UMP + CO2 [RHEA:11596]

Not placed at a step:
Other members. Genes: pyrK (DWY20_05835, A0A412GT14), DWY20_04000 (A0A412GUR3)
